Organism: Asparagus officinalis
Source: MapMan bin assignment (PLAZA 5.0)

Genes assigned to this bin (1):
- evm.TU.AsparagusV1_05.1947.V1.1

MapMan bin: Secondary metabolism > terpenoids > carotenoid biosynthesis > apocarotenoids > zaxinone synthase (ZAS)
Identifier: 9.1.6.3.3
Parent bin: Secondary metabolism > terpenoids > carotenoid biosynthesis > apocarotenoids
